Cupriavidus sp. H18C2

Carbohydrate-active enzymes of this genome, by CAZy family (locus or protein name [GenBank protein]).
Taxonomy ID: 3241602
Lineage: cellular organisms; Bacteria; Pseudomonadati; Pseudomonadota; Betaproteobacteria; Burkholderiales; Burkholderiaceae; Cupriavidus; unclassified Cupriavidus
Glycoside Hydrolases (GH) in 34 proteins; GlycosylTransferases (GT) in 63 proteins; Carbohydrate Esterases (CE) in 3 proteins; Auxiliary Activitys (AA) in 2 proteins; Carbohydrate-Binding Modules (CBM) in 13 proteins

GH2
  EPAKOI_003314 [XQU75542.1]
GH3
  EPAKOI_002060 [XQU74339.1]
  EPAKOI_003499 [XQU75727.1]
GH13
  EPAKOI_004313 [XQU76541.1]
  EPAKOI_004304 [XQU76532.1]
GH15
  EPAKOI_000330 [XQU72609.1]
GH18+CBM5
  EPAKOI_003486 [XQU75714.1]
GH19
  EPAKOI_000680 [XQU72959.1]
  EPAKOI_001209 [XQU73488.1]
GH23
  EPAKOI_000166 [XQU72445.1]
  EPAKOI_002159 [XQU74438.1]
  EPAKOI_002733 [XQU75012.1]
  EPAKOI_005130 [XQU77349.1]
  EPAKOI_002346 [XQU74625.1]
GH23+CBM50
  EPAKOI_001976 [XQU74255.1]
GH37
  EPAKOI_003545 [XQU75773.1]
GH39
  EPAKOI_003924 [XQU76152.1]
GH73
  EPAKOI_004589 [XQU76817.1]
GH77
  EPAKOI_004307 [XQU76535.1]
GH102
  EPAKOI_002809 [XQU75088.1]
GH103
  EPAKOI_000717 [XQU72996.1]
GH114
  EPAKOI_002861 [XQU75140.1]
GH128
  EPAKOI_004245 [XQU76473.1]
GH166+CE21
  EPAKOI_003617 [XQU75845.1]
GH186
  EPAKOI_003500 [XQU75728.1]
  EPAKOI_004059 [XQU76287.1]
GHnc
  EPAKOI_002474 [XQU74753.1]
  EPAKOI_002384 [XQU74663.1]
GHnc+GH13
  EPAKOI_004303 [XQU76531.1]
GT2
  EPAKOI_003730 [XQU75958.1]
  EPAKOI_002027 (fragment) [XQU74306.1]
  EPAKOI_004565 [XQU76793.1]
  EPAKOI_003787 [XQU76015.1]
  EPAKOI_002476 [XQU74755.1]
  EPAKOI_004058 [XQU76286.1]
  EPAKOI_000740 [XQU73019.1]
  EPAKOI_001351 [XQU73630.1]
  EPAKOI_004964 [XQU77192.1]
  EPAKOI_001594 [XQU73873.1]
  EPAKOI_003632 [XQU75860.1]
  EPAKOI_005238 [XQU77457.1]
  EPAKOI_004552 [XQU76780.1]
  EPAKOI_004556 [XQU76784.1]
GT4
  EPAKOI_003330 [XQU75558.1]
  EPAKOI_002445 [XQU74724.1]
  EPAKOI_000849 [XQU73128.1]
  EPAKOI_000739 [XQU73018.1]
  EPAKOI_003332 [XQU75560.1]
  EPAKOI_001100 [XQU73379.1]
  EPAKOI_001105 [XQU73384.1]
  EPAKOI_001108 [XQU73387.1]
  EPAKOI_001099 [XQU73378.1]
  EPAKOI_004562 [XQU76790.1]
  EPAKOI_002456 [XQU74735.1]
  EPAKOI_004554 [XQU76782.1]
  EPAKOI_003622 [XQU75850.1]
  EPAKOI_002447 [XQU74726.1]
  EPAKOI_001286 [XQU73565.1]
  EPAKOI_002449 [XQU74728.1]
  EPAKOI_002461 [XQU74740.1]
  EPAKOI_003329 [XQU75557.1]
GT5
  EPAKOI_004311 [XQU76539.1]
GT9
  EPAKOI_002443 [XQU74722.1]
  EPAKOI_004555 [XQU76783.1]
  EPAKOI_000457 [XQU72736.1]
  EPAKOI_001997 [XQU74276.1]
  EPAKOI_004558 [XQU76786.1]
GT19
  EPAKOI_001693 [XQU73972.1]
GT20
  EPAKOI_000331 [XQU72610.1]
GT28
  EPAKOI_002765 [XQU75044.1]
GT30
  EPAKOI_002442 [XQU74721.1]
GT32
  EPAKOI_001103 [XQU73382.1]
GT35
  EPAKOI_004310 [XQU76538.1]
GT41
  EPAKOI_004984 [XQU77212.1]
  EPAKOI_004981 [XQU77209.1]
  EPAKOI_004453 [XQU76681.1]
GT51
  EPAKOI_004146 [XQU76374.1]
  EPAKOI_003496 [XQU75724.1]
  EPAKOI_002691 [XQU74970.1]
  EPAKOI_003151 [XQU75430.1]
  EPAKOI_000531 [XQU72810.1]
  EPAKOI_002911 [XQU75190.1]
GT83
  EPAKOI_003863 [XQU76091.1]
  EPAKOI_003790 [XQU76018.1]
  EPAKOI_005101 [XQU77320.1]
GT104
  EPAKOI_002058 [XQU74337.1]
GT107
  EPAKOI_001110 (fragment) [XQU73389.1]
  EPAKOI_001111 (fragment) [XQU73390.1]
GT119
  EPAKOI_000042 [XQU72321.1]
  EPAKOI_002766 [XQU75045.1]
GT121
  EPAKOI_002440 [XQU74719.1]
GTnc
  EPAKOI_003320 [XQU75548.1]
CE4
  EPAKOI_000829 [XQU73108.1]
CE11
  EPAKOI_002758 [XQU75037.1]
AA10+CBM12
  EPAKOI_000641 [XQU72920.1]
CBM13+AA5
  EPAKOI_003322 [XQU75550.1]
CBM48+GH13
  EPAKOI_004306 [XQU76534.1]
  EPAKOI_004312 [XQU76540.1]
  EPAKOI_004305 [XQU76533.1]
  EPAKOI_003582 [XQU75810.1]
CBM50
  EPAKOI_000980 [XQU73259.1]
  EPAKOI_001906 [XQU74185.1]
  EPAKOI_003186 [XQU75465.1]
  EPAKOI_000861 [XQU73140.1]
CBM96
  EPAKOI_004728 [XQU76956.1]